Biotin biosynthesis in Mogibacterium diversum CCUG 47132

Genome GCF_002998925.1 (Clostridia); 3 of 8 orthologous groups present.

- UbiE, Ubiquinone/menaquinone biosynthesis C-methylase UbiE/MenG (COG2226): C5Q96_RS02245 (WP_106056802.1, 201 aa)
- BioB, Biotin synthase (COG0502; EC 2.8.1.6): C5Q96_RS04095 (WP_106057142.1, 352 aa)
  (4R,5S)-dethiobiotin + (sulfur carrier)-SH + 2 reduced [2Fe-2S]-[ferredoxin] + 2 S-adenosyl-L-methionine = (sulfur carrier)-H + biotin + 2 5'-deoxyadenosine + 2 L-methionine + 2 oxidized [2Fe-2S]-[ferredoxin]
- BirA2, Biotin-protein ligase (COG0340; EC 6.3.4.15): C5Q96_RS01070 (WP_106056395.1, 262 aa)
  biotin + L-lysyl-[protein] + ATP = N(6)-biotinyl-L-lysyl-[protein] + AMP + diphosphate + H(+)
Not found in this genome: CypX (COG2124), BioW (COG1424), BioF (COG0156), BioA (COG0161), BioD (COG0132)
